Benzoate degradation - Roseovarius pelagicus
KEGG pathway rpel00362
Organism: Roseovarius pelagicus (Prokaryotes > Bacteria > Alphaproteobacteria > Roseovarius)
Genes are placed on KEGG's reference pathway by orthology. The organism may not use every step.
Class: Metabolism > Xenobiotics biodegradation and metabolism

## Catechol ortho-cleavage, catechol => 3-oxoadipate (module M00568, partly present)
1) Catechol => cis,cis-Muconate. Reaction R00817. No gene is listed for this step.
2) cis,cis-Muconate <=> (S)-5-Oxo-2,5-dihydrofuran-2-acetate (R06989, EC 5.5.1.1). Catalysed by muconate cycloisomerase: N7U68_19190.
3) (S)-5-Oxo-2,5-dihydrofuran-2-acetate <=> 2-Oxo-2,3-dihydrofuran-5-acetate. Reaction R06990. No gene is listed for this step.
4) 2-Oxo-2,3-dihydrofuran-5-acetate => 3-Oxoadipate. 2-Oxo-2,3-dihydrofuran-5-acetate + H2O <=> 3-Oxoadipate (R02991, EC 3.1.1.24). Catalysed by 3-oxoadipate enol-lactonase: pcaD (N7U68_19580).

## Further reactions
* Cyclohexane-1-carboxylate => trans-4-Hydroxycyclohexanecarboxylate. Cyclohexane-1-carboxylate + 2 Reduced ferredoxin + Oxygen + 2 H+ <=> trans-4-Hydroxycyclohexanecarboxylate + 2 Oxidized ferredoxin + H2O (R13327, EC 1.14.15.40). Catalysed by ferredoxin, 2Fe-2S: N7U68_12890, N7U68_17450.
* Catechol => 2-Hydroxymuconate semialdehyde. Catechol + Oxygen <=> 2-Hydroxymuconate semialdehyde (R00816, EC 1.13.11.2). Catalysed by catechol 2,3-dioxygenase: N7U68_20185.
* 2-Hydroxymuconate <=> gamma-Oxalocrotonate (R03966, EC 5.3.2.6). Catalysed by 4-oxalocrotonate tautomerase: N7U68_11490, N7U68_00160.
* 3,4-Dihydroxybenzoate => 3-Carboxy-cis,cis-muconate. 3,4-Dihydroxybenzoate + Oxygen <=> 3-Carboxy-cis,cis-muconate (R01631, EC 1.13.11.3). Catalysed by protocatechuate 3,4-dioxygenase, alpha subunit: pcaG (N7U68_13990); protocatechuate 3,4-dioxygenase, beta subunit: pcaH (N7U68_13995).
* 3-Carboxy-cis,cis-muconate => 2-Carboxy-2,5-dihydro-5-oxofuran-2-acetate. 2-Carboxy-2,5-dihydro-5-oxofuran-2-acetate <=> 3-Carboxy-cis,cis-muconate (R03307, EC 5.5.1.2). Catalysed by 3-carboxy-cis,cis-muconate cycloisomerase: N7U68_13980, N7U68_01085.
* 2-Carboxy-2,5-dihydro-5-oxofuran-2-acetate <=> 2-Oxo-2,3-dihydrofuran-5-acetate. 2-Carboxy-2,5-dihydro-5-oxofuran-2-acetate <=> 2-Oxo-2,3-dihydrofuran-5-acetate + CO2 (R03470, EC 4.1.1.44). Catalysed by 4-carboxymuconolactone decarboxylase: N7U68_04700, N7U68_06325, pcaC (N7U68_14000), N7U68_00880.
* 4-Hydroxybenzoate <=> 3,4-Dihydroxybenzoate. 4-Hydroxybenzoate + Oxygen + NADPH + H+ <=> 3,4-Dihydroxybenzoate + NADP+ + H2O (R01298, EC 1.14.13.2). Catalysed by p-hydroxybenzoate 3-monooxygenase: pobA (N7U68_19585).
* 3-Hydroxypimeloyl-CoA => 3-Oxopimeloyl-CoA. 3-Hydroxypimeloyl-CoA + NAD+ <=> 3-Oxopimeloyl-CoA + NADH + H+ (R05305, EC 1.1.1.35). Catalysed by 3-hydroxyacyl-CoA dehydrogenase / enoyl-CoA hydratase / 3-hydroxybutyryl-CoA epimerase: N7U68_09035, N7U68_17920; 3-hydroxyacyl-CoA dehydrogenase: N7U68_18270, N7U68_00030.
* Glutaryl-CoA => Crotonoyl-CoA. Glutaryl-CoA + Electron-transferring flavoprotein <=> Crotonoyl-CoA + Reduced electron-transferring flavoprotein + CO2 (R02488, EC 1.3.8.6). Catalysed by glutaryl-CoA dehydrogenase: N7U68_02665.
* Crotonoyl-CoA => (S)-3-Hydroxybutanoyl-CoA. (S)-3-Hydroxybutanoyl-CoA <=> Crotonoyl-CoA + H2O (R03026, EC 4.2.1.17). Catalysed by 3-hydroxyacyl-CoA dehydrogenase / enoyl-CoA hydratase / 3-hydroxybutyryl-CoA epimerase: N7U68_09035, N7U68_17920.
* (S)-3-Hydroxybutanoyl-CoA => Acetoacetyl-CoA. (S)-3-Hydroxybutanoyl-CoA + NADP+ <=> Acetoacetyl-CoA + NADPH + H+ (R01976, EC 1.1.1.157). Catalysed by 3-hydroxybutyryl-CoA dehydrogenase: N7U68_07425.
* Acetoacetyl-CoA => Acetyl-CoA. 2 Acetyl-CoA <=> CoA + Acetoacetyl-CoA (R00238, EC 2.3.1.9). Catalysed by acetyl-CoA C-acetyltransferase: N7U68_08025, N7U68_09030, N7U68_12690, N7U68_13825, N7U68_15330, N7U68_17925, N7U68_00035.
* 3-Sulfocatechol => 2-Hydroxymuconate. 3-Sulfocatechol + Oxygen + H2O <=> 2-Hydroxymuconate + Sulfite (R07795, EC 1.13.11.2). Catalysed by catechol 2,3-dioxygenase: N7U68_20185.
